RNA biosynthesis > RNA polymerase II-dependent transcription > transcription co-activation
Setaria viridis, MapMan bin assignment (PLAZA 5.0)

Identifier: 15.3.4
Parent bin: RNA biosynthesis > RNA polymerase II-dependent transcription
Child terms with annotated genes: RNA biosynthesis > RNA polymerase II-dependent transcription > transcription co-activation > TAF module shared with SAGA/TFIId complexes (8); RNA biosynthesis > RNA polymerase II-dependent transcription > transcription co-activation > TFIId complex (18); RNA biosynthesis > RNA polymerase II-dependent transcription > transcription co-activation > SAGA complex (20); RNA biosynthesis > RNA polymerase II-dependent transcription > transcription co-activation > MEDIATOR complex (41)

RNA biosynthesis > RNA polymerase II-dependent transcription > transcription co-activation > TAF module shared with SAGA/TFIId complexes (8):
LOC117840136 LOC117843162 LOC117844475 LOC117852614 LOC117857075 LOC117857135 LOC117858126 Sevir.9G000300

RNA biosynthesis > RNA polymerase II-dependent transcription > transcription co-activation > TFIId complex (18):
LOC117833678, LOC117837343, LOC117839728, LOC117839824, LOC117839972, LOC117841939, LOC117843890, LOC117847976, LOC117848181, LOC117849789, LOC117850451, LOC117851412, LOC117851433, LOC117854490, LOC117854946, LOC117856875, LOC117857019, Sevir.9G245132

RNA biosynthesis > RNA polymerase II-dependent transcription > transcription co-activation > SAGA complex (20):
- LOC117848812 (SAGA-associated factor 29 homolog A)
- LOC117836163 (histone acetyltransferase GCN5)
- LOC117850614 (uncharacterized LOC117850614)
- LOC117839315 (protein PHYTOCHROME-DEPENDENT LATE-FLOWERING)
- LOC117840961 (uncharacterized LOC117840961)
- LOC117847170 (SAGA-associated factor 11)
- LOC117863192 (uncharacterized LOC117863192)
- LOC117857959 (uncharacterized LOC117857959)
- LOC117845326 (uncharacterized LOC117845326)
- LOC117848417 (uncharacterized LOC117848417)
- LOC117854946 (transcription initiation factor TFIID subunit 13)
- LOC117847976 (transcription initiation factor TFIID subunit 1)
- LOC117847916 (uncharacterized LOC117847916)
- LOC117857140 (transcription and mRNA export factor ENY2)
- LOC117847341 (uncharacterized LOC117847341)
- LOC117835083 (transcriptional adapter ADA2)
- LOC117851412 (transcription initiation factor TFIID subunit 1)
- LOC117850409 (uncharacterized LOC117850409)
- LOC117865240 (ubiquitin C-terminal hydrolase 22)
- LOC117845337 (protein CHROMATIN REMODELING 5)

RNA biosynthesis > RNA polymerase II-dependent transcription > transcription co-activation > MEDIATOR complex (41):
LOC117833861, LOC117836803, LOC117836986, LOC117836999, LOC117837448, LOC117837455, LOC117838378, LOC117838442, LOC117838586, LOC117838704, LOC117840185, LOC117842021, LOC117842254, LOC117842401, LOC117843816, LOC117843904, LOC117844785, LOC117844803, LOC117845366, LOC117845715, LOC117845734, LOC117847183, LOC117847913, LOC117848284, LOC117849848,
LOC117850188, LOC117850310, LOC117854026, LOC117854065, LOC117854869, LOC117855211, LOC117857324, LOC117859623, LOC117861285, LOC117861478, LOC117863180, LOC117863206, LOC117863270, LOC117863412, LOC117865419, Sevir.2G174833
